D-alanine biosynthesis in Fictibacillus arsenicus

Class: Amino-acid biosynthesis. Proteins placed by automatic annotation (unreviewed entries).

Sub-pathway: D-alanine from L-alanine
Step 1 of 1: alanine racemase (EC 5.1.1.1). Genes: ABE41_001165 (A0A1B1YZM1)
  L-alanine = D-alanine [RHEA:20249]
